Cd3g
Organism: Rattus norvegicus (translated from human by orthology)
Identifier: F1M9F8

Regulation collected from pathway and interaction resources:
1. A0A0G2K4S5 acts on Cd3g [CellTalkDB, Fantom5, STRING, Wang, iTALK; PMID 31848223, 32196115]
2. A0A8J8XB15 acts on Cd3g [CellTalkDB, Fantom5, STRING, Wang, iTALK; PMID 31848223, 32196115]
3. A0A8J8YPS9 acts on Cd3g [CellTalkDB, Fantom5, STRING, Wang, iTALK; PMID 31848223, 32196115]
4. E9PTZ9 acts on Cd3g [CellTalkDB, Fantom5, STRING, Wang, iTALK; PMID 31848223, 32196115]
5. F1LQF2 acts on Cd3g [CellTalkDB, Fantom5, STRING, Wang, iTALK; PMID 31848223, 32196115]
6. RT1-A2 acts on Cd3g [CellTalkDB, Fantom5, STRING, Wang, iTALK; PMID 31848223, 32196115]
7. RT1-CE11 acts on Cd3g [CellTalkDB, Fantom5, STRING, Wang, iTALK; PMID 31848223, 32196115]
8. B2m (Beta-2-microglobulin) acts on Cd3g [CellTalkDB, EMBRACE, Fantom5, STRING, Wang, iTALK; PMID 32196115]
9. Fyn acts on Cd3g [NetworKIN, Wang; PMID 17570479]
10. Lck activates Cd3g [SIGNOR, Wang; PMID 2470098]
11. Prkcb (Protein kinase C beta type) acts on Cd3g [NetworKIN, PhosphoSite, phosphoELM; PMID 17570479]
12. Signalling regulators without a cited paper, each inhibits Cd3g: A0A8I5Y6P1, Cd80, Cd86, Gnai1, Gnai2, Gnai3, Gnaz, Gnb1, Rgs1 [Wang]
13. Signalling regulators without a cited paper, each activates Cd3g: Csk, Pag1, Ptpn6 [Wang]
14. Signalling regulators without a cited paper, each acts on Cd3g: Prkca [PhosphoSite, iPTMnet, phosphoELM]; Prkcd, Prkce, Prkcg [PhosphoSite, phosphoELM]
15. A6JXQ0 represses transcription of Cd3g [GEREDB, TRRUST, DoRothEA confidence D; PMID 15879122, 16219537]
16. Nfatc1 activates (majority of sources) or inhibits Cd3g [TRRUST, DoRothEA confidence D; PMID 15879122, 16219537]
17. Nfkb1 induces transcription of Cd3g [GEREDB, TRRUST, DoRothEA confidence D; PMID 16219537]
18. Binding partners, no direction known: Cd247 [HINT, Wang; PMID 31461748, 35271814, 35985289, 37100770, 38657677]; Cd3d [HINT, HPRD, Wang; PMID 31461748, 35271814, 35985289, 37100770, 38657677, 9485181]; Zap70 [InnateDB, Wang; PMID 11493682]